Path2Models BMID000000141787: Citrate cycle (TCA cycle)
Organism: Psychrobacter sp. (strain PRwf-1)
26 reactions and 34 genes.
The model assigns no subsystems; reactions are grouped by the KEGG pathway of their KEGG reaction, so a group may be only a fragment of its pathway. Arrows are two-way because the pipeline did not curate directions.

1. oxalosuccinate carboxy-lyase (2-oxoglutarate-forming), EC 1.1.1.41, 1.1.1.42, 4.1.1.-
   H(+) + oxalatosuccinate(3-) <-> CO(2) + 2-oxoglutarate  (intracellular)
   Genes: PsycPRwf_2086 or PsycPRwf_2087 or MetaCyc_GHZF_2134_MONOMER or MetaCyc_GHZF_2135_MONOMER
   KEGG R00268

2. R00621, EC 1.2.4.2
   2 H(+) + 2-oxoglutarate + Thiamine diphosphate <-> CO(2) + 3-Carboxy-1-hydroxypropyl-ThPP  (intracellular)
   Genes: PsycPRwf_0266 or PsycPRwf_0267 or PsycPRwf_0268 or PsycPRwf_1769
   KEGG R00621

3. R03316, EC 1.2.4.2
   [Dihydrolipoyllysine-residue succinyltransferase] S-succinyldihydrolipoyllysine + Thiamine diphosphate <-> 3-Carboxy-1-hydroxypropyl-ThPP + Enzyme N6-(lipoyl)lysine  (intracellular)
   Genes: PsycPRwf_0266 or PsycPRwf_0267 or PsycPRwf_0268 or PsycPRwf_1769
   KEGG R03316

4. R03270, EC 1.2.4.1
   H(+) + [Dihydrolipoyllysine-residue acetyltransferase] S-acetyldihydrolipoyllysine + Thiamine diphosphate <-> 2-Hydroxyethyl-ThPP + Enzyme N6-(lipoyl)lysine  (intracellular)
   Genes: PsycPRwf_1404 or PsycPRwf_0268 or PsycPRwf_1403 or PsycPRwf_1769
   KEGG R03270

5. pyruvate:thiamin diphosphate acetaldehydetransferase (decarboxylating), EC 1.2.4.1, 2.2.1.6, 4.1.1.1
   H(+) + H(+) + pyruvate + Thiamine diphosphate <-> CO(2) + 2-Hydroxyethyl-ThPP  (intracellular)
   Genes: PsycPRwf_1404 or PsycPRwf_0609 or PsycPRwf_0610 or PsycPRwf_0268 or PsycPRwf_1403 or PsycPRwf_1769 or MetaCyc_GHZF_1426_MONOMER
   KEGG R00014

6. pyruvate:ferredoxin 2-oxidoreductase (CoA-acetylating), EC 1.2.7.-, 1.2.7.1
   H(+) + CO(2) + reduced ferredoxin + acetyl-CoA(4-) <-> CoA + oxidized ferredoxin + pyruvate  (intracellular)
   Genes: PsycPRwf_0268 or PsycPRwf_1403 or PsycPRwf_1404 or PsycPRwf_1769
   KEGG R01196

7. 2-oxoglutarate:ferredoxin oxidoreductase (decarboxylating), EC 1.2.7.3
   2 H(+) + CO(2) + 2 reduced ferredoxin + succinyl-CoA(5-) <-> CoA + 2 oxidized ferredoxin + 2-oxoglutarate  (intracellular)
   Genes: PsycPRwf_0266 or PsycPRwf_0267 or PsycPRwf_0268 or PsycPRwf_1769
   KEGG R01197

8. Isocitrate:NAD+ oxidoreductase (decarboxylating), EC 1.1.1.286, 1.1.1.41
   NAD(+) + isocitrate(3-) <-> NADH(2-) + CO(2) + 2-oxoglutarate  (intracellular)
   Genes: PsycPRwf_2086 or PsycPRwf_2087
   KEGG R00709

9. ATP:oxaloacetate carboxy-lyase (transphosphorylating;phosphoenolpyruvate-forming), EC 4.1.1.49
   CO(2) + ADP + phosphoenolpyruvate <-> ATP + oxaloacetate  (intracellular)
   Genes: PsycPRwf_0561
   KEGG R00341

10. acetyl-CoA:oxaloacetate C-acetyltransferase (thioester-hydrolysing), EC 2.3.3.1, 2.3.3.3, 4.1.3.7
   H2O + acetyl-CoA(4-) + oxaloacetate <-> H(+) + CoA + citrate  (intracellular)
   Genes: PsycPRwf_0260 or PsycPRwf_0511 or MetaCyc_GHZF_265_MONOMER
   KEGG R00351

11. citrate hydro-lyase (cis-aconitate-forming), EC 4.2.1.3, 4.2.1.4
   H2O + cis-aconitate(3-) <-> citrate  (intracellular)
   Genes: PsycPRwf_0064 or PsycPRwf_0901 or PsycPRwf_1199 or MetaCyc_GHZF_65_MONOMER or MetaCyc_GHZF_919_MONOMER or MetaCyc_GHZF_1219_MONOMER
   KEGG R01325

12. acetyl-CoA:oxaloacetate C-acetyltransferase [(pro-S)-carboxymethyl-forming, ADP-phosphorylating], EC 2.3.3.8, 4.1.3.6
   CoA + citrate + ATP <-> acetyl-CoA(4-) + oxaloacetate + ADP + phosphate  (intracellular)
   Genes: PsycPRwf_0260 or PsycPRwf_0511
   KEGG R00352

13. acetyl-CoA:enzyme N6-(dihydrolipoyl)lysine S-acetyltransferase, EC 2.3.1.12
   dihydrolipoylprotein + acetyl-CoA(4-) <-> CoA + [Dihydrolipoyllysine-residue acetyltransferase] S-acetyldihydrolipoyllysine  (intracellular)
   Genes: PsycPRwf_1403 or PsycPRwf_0268 or PsycPRwf_1404 or PsycPRwf_1769
   KEGG R02569

14. (S)-malate:NAD+ oxidoreductase, EC 1.1.1.299, 1.1.1.37, 1.1.1.38
   H(+) + NADH(2-) + oxaloacetate <-> NAD(+) + (S)-malate  (intracellular)
   Genes: PsycPRwf_1873 or MetaCyc_GHZF_1282_MONOMER or MetaCyc_GHZF_1912_MONOMER
   KEGG R00342

15. (S)-malate hydro-lyase (fumarate-forming), EC 4.2.1.2
   H2O + fumarate(2-) <-> (S)-malate  (intracellular)
   Genes: PsycPRwf_1975 or MetaCyc_GHZF_2015_MONOMER
   KEGG R01082

16. enzyme N6-(dihydrolipoyl)lysine:NAD+ oxidoreductase, EC 1.8.1.4
   H(+) + NADH(2-) + Enzyme N6-(lipoyl)lysine <-> dihydrolipoylprotein + NAD(+)  (intracellular)
   Genes: PsycPRwf_0268 or PsycPRwf_1769 or PsycPRwf_0266 or PsycPRwf_0267 or PsycPRwf_1403 or PsycPRwf_1404
   KEGG R07618

17. succinyl-CoA:enzyme N6-(dihydrolipoyl)lysine S-succinyltransferase, EC 2.3.1.61
   dihydrolipoylprotein + succinyl-CoA(5-) <-> CoA + [Dihydrolipoyllysine-residue succinyltransferase] S-succinyldihydrolipoyllysine  (intracellular)
   Genes: PsycPRwf_0267 or PsycPRwf_0266 or PsycPRwf_0268 or PsycPRwf_1769
   KEGG R02570

18. GTP:oxaloacetate carboxy-lyase (adding GTP;phosphoenolpyruvate-forming), EC 4.1.1.32
   H(+) + oxaloacetate + GTP <-> CO(2) + GDP(2-) + phosphoenolpyruvate  (intracellular)
   Genes: PsycPRwf_0561
   KEGG R00431

19. ITP:oxaloacetate carboxy-lyase (adding ITP; phosphoenolpyruvate-forming), EC 4.1.1.32, 4.1.1.49
   H(+) + CO(2) + phosphoenolpyruvate + IDP <-> ITP(3-) + oxaloacetate  (intracellular)
   Genes: PsycPRwf_0561
   KEGG R00726

20. Succinate:CoA ligase (IDP-forming), EC 6.2.1.4
   H(+) + phosphate + IDP + succinyl-CoA(5-) <-> CoA + succinate(2-) + ITP(3-)  (intracellular)
   Genes: PsycPRwf_0269 or PsycPRwf_0270
   KEGG R00727

21. Succinate:CoA ligase (ADP-forming), EC 6.2.1.4, 6.2.1.5
   ADP + phosphate + succinyl-CoA(5-) <-> CoA + succinate(2-) + ATP  (intracellular)
   Genes: PsycPRwf_0269 or PsycPRwf_0270
   KEGG R00405

22. Succinate:CoA ligase (GDP-forming), EC 6.2.1.4
   H(+) + CoA + succinate(2-) + GTP <-> GDP(2-) + phosphate + succinyl-CoA(5-)  (intracellular)
   Genes: PsycPRwf_0269 or PsycPRwf_0270
   KEGG R00432

23. Succinate:ubiquinone oxidoreductase, EC 1.3.5.1
   succinate(2-) + Ubiquinone <-> Ubiquinol + fumarate(2-)  (intracellular)
   Genes: PsycPRwf_0261 or PsycPRwf_0262 or PsycPRwf_0263 or PsycPRwf_0264
   KEGG R02164

24. Pyruvate:carbon-dioxide ligase (ADP-forming), EC 6.4.1.1
   pyruvate + ATP + bicarbonate <-> H(+) + oxaloacetate + ADP + phosphate  (intracellular)
   KEGG R00344

25. Isocitrate:NADP+ oxidoreductase, EC 1.1.1.42
   H(+) + oxalatosuccinate(3-) + NADPH <-> NADP(+) + isocitrate(3-)  (intracellular)
   Genes: PsycPRwf_2086 or PsycPRwf_2087
   KEGG R01899

26. isocitrate hydro-lyase (cis-aconitate-forming), EC 4.2.1.3
   H2O + cis-aconitate(3-) <-> isocitrate(3-)  (intracellular)
   Genes: PsycPRwf_0064 or PsycPRwf_0901 or PsycPRwf_1199
   KEGG R01900